Organism: Phyllostachys edulis
Source: MapMan bin assignment (PLAZA 5.0)

Genes assigned to this bin (2):
- PH02Gene14319
- PH02Gene36436

MapMan bin: Protein biosynthesis > translation initiation > Pre-Initiation Complex (PIC) module > eIF3 mRNA-to-PIC binding complex > component eIF3h
Identifier: 17.4.1.3.8
Parent bin: Protein biosynthesis > translation initiation > Pre-Initiation Complex (PIC) module > eIF3 mRNA-to-PIC binding complex
